# Tyrosine metabolism - Paenibacillus pabuli
KEGG pathway ppab00350
Organism: Paenibacillus pabuli (Prokaryotes > Bacteria > Bacilli > Paenibacillus)
The steps and any description are KEGG's general ones. This genome's genes are matched to them by orthology.
Class: Metabolism > Amino acid metabolism

Reactions:
  L-Tyrosine <=> 3-(4-Hydroxyphenyl)pyruvate. L-Tyrosine + 2-Oxoglutarate <=> 3-(4-Hydroxyphenyl)pyruvate + L-Glutamate (R00734, EC 2.6.1.1, 2.6.1.9). Catalysed by aspartate aminotransferase: KET34_18880; histidinol-phosphate aminotransferase: KET34_22100, KET34_04700.
  4-Hydroxyphenylacetate => 3,4-Dihydroxyphenylacetate. 4-Hydroxyphenylacetate + Oxygen + NADH + H+ <=> 3,4-Dihydroxyphenylacetate + NAD+ + H2O (R02698, EC 1.14.14.9). Catalysed by 4-hydroxyphenylacetate 3-monooxygenase: KET34_21705; anthranilate 3-monooxygenase (FAD) / 4-hydroxyphenylacetate 3-monooxygenase: KET34_14640; FAD reductase [NAD(P)H]: KET34_16295.
  3-Hydroxyphenylacetate => 3,4-Dihydroxyphenylacetate. 3-Hydroxyphenylacetate + Oxygen + NADH + H+ <=> 3,4-Dihydroxyphenylacetate + NAD+ + H2O (R03299, EC 1.14.14.9). Catalysed by 4-hydroxyphenylacetate 3-monooxygenase: KET34_21705; anthranilate 3-monooxygenase (FAD) / 4-hydroxyphenylacetate 3-monooxygenase: KET34_14640; FAD reductase [NAD(P)H]: KET34_16295.
  3,4-Dihydroxyphenylethyleneglycol <=> 3,4-Dihydroxymandelaldehyde. 3,4-Dihydroxyphenylethyleneglycol + NAD+ <=> 3,4-Dihydroxymandelaldehyde + NADH + H+ (R04880, EC 1.1.1.1). Catalysed by S-(hydroxymethyl)glutathione dehydrogenase / alcohol dehydrogenase: KET34_18525; acetaldehyde dehydrogenase / alcohol dehydrogenase: adhE (KET34_23090).
